A KEGG organism pathway
Organism: Rubrobacter xylanophilus (Prokaryotes > Bacteria > Actinomycetota > Rubrobacter)
Derived from the reference map by orthology, which does not show that the pathway is active here.

Reactions
5-Carboxy-2-pentenoyl-CoA => (3S)-3-Hydroxyadipyl-CoA. 5-Carboxy-2-pentenoyl-CoA + H2O <=> (3S)-3-Hydroxyadipyl-CoA (R06942, EC 4.2.1.17). Catalysed by 3-hydroxyacyl-CoA dehydrogenase / enoyl-CoA hydratase / 3-hydroxybutyryl-CoA epimerase: Rxyl_2453.
(3S)-3-Hydroxyadipyl-CoA => 3-Oxoadipyl-CoA. (3S)-3-Hydroxyadipyl-CoA + NAD+ <=> 3-Oxoadipyl-CoA + NADH + H+ (R06941, EC 1.1.1.35). Catalysed by 3-hydroxyacyl-CoA dehydrogenase / enoyl-CoA hydratase / 3-hydroxybutyryl-CoA epimerase: Rxyl_2453.

The pathway described above: Caprolactam degradation - Rubrobacter xylanophilus
KEGG pathway rxy00930
Class: Metabolism > Xenobiotics biodegradation and metabolism
